# Valine, leucine and isoleucine biosynthesis - Methanocaldococcus infernus
KEGG pathway mif00290
Organism: Methanocaldococcus infernus (Prokaryotes > Archaea > Methanobacteriota > Methanocaldococcus)
Derived from the reference map by orthology, which does not show that the pathway is active here.
Class: Metabolism > Amino acid metabolism

Valine/isoleucine biosynthesis, pyruvate => valine / 2-oxobutanoate => isoleucine (module M00019, complete in this genome):
Step 1: Pyruvate => (S)-2-Acetolactate. (S)-2-Acetolactate + CO2 <=> 2 Pyruvate (R00226, EC 2.2.1.6). Catalysed by acetolactate synthase I/II/III large subunit: Metin_0113, Metin_0288; acetolactate synthase I/III small subunit: Metin_0979.
Step 2: (S)-2-Acetolactate <=> 3-Hydroxy-3-methyl-2-oxobutanoic acid (R05071, EC 1.1.1.86). Catalysed by ketol-acid reductoisomerase: Metin_0097.
Step 3: 3-Hydroxy-3-methyl-2-oxobutanoic acid <=> (R)-2,3-Dihydroxy-3-methylbutanoate. (R)-2,3-Dihydroxy-3-methylbutanoate + NADP+ <=> 3-Hydroxy-3-methyl-2-oxobutanoic acid + NADPH + H+ (R04440, EC 1.1.1.86). Catalysed by ketol-acid reductoisomerase: Metin_0097.
* Alternative to steps 2-3: (S)-2-Acetolactate => (R)-2,3-Dihydroxy-3-methylbutanoate. (R)-2,3-Dihydroxy-3-methylbutanoate + NADP+ <=> (S)-2-Acetolactate + NADPH + H+ (R04439, EC 1.1.1.86). Catalysed by ketol-acid reductoisomerase: Metin_0097.
Step 4: (R)-2,3-Dihydroxy-3-methylbutanoate => 3-Methyl-2-oxobutanoic acid. (R)-2,3-Dihydroxy-3-methylbutanoate <=> 3-Methyl-2-oxobutanoic acid + H2O (R04441, EC 4.2.1.9). Catalysed by dihydroxy-acid dehydratase: Metin_0708.
Step 5: 3-Methyl-2-oxobutanoic acid => L-Valine. L-Valine + 2-Oxoglutarate <=> 3-Methyl-2-oxobutanoic acid + L-Glutamate (R01214, EC 2.6.1.42). Catalysed by branched-chain amino acid aminotransferase: Metin_1041.
Step 6: New starting compound: 2-Oxobutanoate => (S)-2-Aceto-2-hydroxybutanoate. Pyruvate + 2-Oxobutanoate <=> (S)-2-Aceto-2-hydroxybutanoate + CO2 (R08648, EC 2.2.1.6). Catalysed by acetolactate synthase I/II/III large subunit: Metin_0113, Metin_0288; acetolactate synthase I/III small subunit: Metin_0979.
Step 7: (S)-2-Aceto-2-hydroxybutanoate <=> (R)-3-Hydroxy-3-methyl-2-oxopentanoate (R05069, EC 1.1.1.86). Catalysed by ketol-acid reductoisomerase: Metin_0097.
Step 8: (R)-3-Hydroxy-3-methyl-2-oxopentanoate <=> (R)-2,3-Dihydroxy-3-methylpentanoate. (R)-2,3-Dihydroxy-3-methylpentanoate + NADP+ <=> (R)-3-Hydroxy-3-methyl-2-oxopentanoate + NADPH + H+ (R05068, EC 1.1.1.86). Catalysed by ketol-acid reductoisomerase: Metin_0097.
Step 9: (R)-2,3-Dihydroxy-3-methylpentanoate => (S)-3-Methyl-2-oxopentanoic acid. (R)-2,3-Dihydroxy-3-methylpentanoate <=> (S)-3-Methyl-2-oxopentanoic acid + H2O (R05070, EC 4.2.1.9). Catalysed by dihydroxy-acid dehydratase: Metin_0708.
Step 10: (S)-3-Methyl-2-oxopentanoic acid => L-Isoleucine. L-Isoleucine + 2-Oxoglutarate <=> (S)-3-Methyl-2-oxopentanoic acid + L-Glutamate (R02199, EC 2.6.1.42). Catalysed by branched-chain amino acid aminotransferase: Metin_1041.

Isoleucine biosynthesis, pyruvate => 2-oxobutanoate (module M00535, complete in this genome):
Step 1: Pyruvate => (R)-2-Methylmalate. Acetyl-CoA + Pyruvate + H2O <=> (R)-2-Methylmalate + CoA (R07399, EC 2.3.3.21). Catalysed by (R)-citramalate synthase: Metin_0505.
Step 2: (R)-2-Methylmalate => 2-Methylmaleate. (R)-2-Methylmalate <=> 2-Methylmaleate + H2O (R03896, EC 4.2.1.35). Catalysed by 3-isopropylmalate/(R)-2-methylmalate dehydratase large subunit: Metin_0906; 3-isopropylmalate/(R)-2-methylmalate dehydratase small subunit: Metin_1079.
Step 3: 2-Methylmaleate => D-erythro-3-Methylmalate. 2-Methylmaleate + H2O <=> D-erythro-3-Methylmalate (R03898, EC 4.2.1.35). Catalysed by 3-isopropylmalate/(R)-2-methylmalate dehydratase large subunit: Metin_0906; 3-isopropylmalate/(R)-2-methylmalate dehydratase small subunit: Metin_1079.
Step 4: D-erythro-3-Methylmalate => 2-Oxobutanoate. 2-Oxobutanoate + CO2 + NADH + H+ <=> D-erythro-3-Methylmalate + NAD+ (R00994, EC 1.1.1.85). Catalysed by 3-isopropylmalate dehydrogenase: Metin_0657.

Leucine biosynthesis, 2-oxoisovalerate => 2-oxoisocaproate (module M00432, complete in this genome):
Step 1: 3-Methyl-2-oxobutanoic acid + Acetyl-CoA => alpha-Isopropylmalate. alpha-Isopropylmalate + CoA <=> Acetyl-CoA + 3-Methyl-2-oxobutanoic acid + H2O (R01213, EC 2.3.3.13). Catalysed by 2-isopropylmalate synthase: Metin_0455.
Step 2: alpha-Isopropylmalate <=> (2R,3S)-3-Isopropylmalate. alpha-Isopropylmalate <=> 2-Isopropylmaleate + H2O (R03968, EC 4.2.1.33). Catalysed by 3-isopropylmalate/(R)-2-methylmalate dehydratase large subunit: Metin_0906; 3-isopropylmalate/(R)-2-methylmalate dehydratase small subunit: Metin_1079. Then: (2R,3S)-3-Isopropylmalate <=> 2-Isopropylmaleate + H2O (R04001, EC 4.2.1.33). Catalysed by 3-isopropylmalate/(R)-2-methylmalate dehydratase large subunit: Metin_0906; 3-isopropylmalate/(R)-2-methylmalate dehydratase small subunit: Metin_1079.
Step 3: (2R,3S)-3-Isopropylmalate => 4-Methyl-2-oxopentanoate. (2R,3S)-3-Isopropylmalate + NAD+ <=> (2S)-2-Isopropyl-3-oxosuccinate + NADH + H+ (R04426, EC 1.1.1.85). Catalysed by 3-isopropylmalate dehydrogenase: Metin_0657. Then: 4-Methyl-2-oxopentanoate + CO2 <=> (2S)-2-Isopropyl-3-oxosuccinate (R01652). Non-enzymatic.

Further reactions:
* L-Leucine <=> 4-Methyl-2-oxopentanoate. L-Leucine + 2-Oxoglutarate <=> 4-Methyl-2-oxopentanoate + L-Glutamate (R01090, EC 2.6.1.42). Catalysed by branched-chain amino acid aminotransferase: Metin_1041.

Modules complete in this genome:
* Valine/isoleucine biosynthesis, pyruvate => valine / 2-oxobutanoate => isoleucine (M00019)
* Isoleucine biosynthesis, pyruvate => 2-oxobutanoate (M00535)
* Leucine biosynthesis, 2-oxoisovalerate => 2-oxoisocaproate (M00432)
